Transport, Outer Membrane in Photobacterium aquae CGMCC 1 12159
Subsystem of EMBL GEMs Photobacterium aquae CGMCC 1 12159, a genome-scale metabolic model of Photobacterium aquae CGMCC 1 12159. It holds 37 reactions and 17 genes.
The model file names no subsystems; reactions are grouped by the subsystem or pathway that their identifiers have in BiGG, VMH, KEGG or MetaCyc, so a group may be only a fragment of its pathway.

- 1,4-alpha-D-glucan [extracellular space] -> 1,4-alpha-D-glucan [periplasm]. 1,4-alpha-D-glucan transport via diffusion (extracellular to periplasm) irreversible (EC 2.4.1.161), no gene assigned.
- 3-Methylbutanoic acid [extracellular space] <-> 3-Methylbutanoic acid [periplasm]. 3-methylbutanoic acid transport via diffusion (extracellular to periplasm), encoded by WP_047877099.1.
- Adenosine [extracellular space] <-> Adenosine [periplasm]. Adenosine transport via diffusion (extracellular to periplasm), encoded by WP_047878810.1.
- Arsenate [extracellular space] <-> Arsenate [periplasm]. Arsenate transporter (extracellular to periplasm), encoded by WP_047877099.1.
- Chloramphenicol [periplasm] + H+ [periplasm] -> H+ [cytosol] + Chloramphenicol [extracellular space]. Chloramphenicol transport via TolC system, encoded by (WP_047877381.1 and WP_047878083.1 and WP_047881005.1) or (WP_047878083.1 and WP_047881005.1 and WP_084722184.1).
- Deoxyadenosine [extracellular space] <-> Deoxyadenosine [periplasm]. Deoxyadenosine transport via diffusion (extracellular to periplasm), encoded by WP_047878810.1.
- Deoxycytidine [extracellular space] <-> Deoxycytidine [periplasm]. Deoxycytidine transport via diffusion (extracellular to periplasm), encoded by WP_047878810.1.
- Dodecanoate (n-C12:0) [extracellular space] -> Dodecanoate (n-C12:0) [periplasm]. Fatty acid (dodecanoate) transport via facilitated irreversible diffusion (extracellular to periplasm), encoded by WP_047880042.1.
- Doxorubicin [periplasm] + H+ [periplasm] -> H+ [cytosol] + Doxorubicin [extracellular space]. Doxorubicin transport via TolC system, encoded by (WP_047877381.1 and WP_047878083.1 and WP_047881005.1) or (WP_047878083.1 and WP_047881005.1 and WP_084722184.1).
- Deoxyuridine [extracellular space] <-> Deoxyuridine [periplasm]. Deoxyuridine transport via diffusion (extracellular to periplasm), encoded by WP_047878810.1.
- Fe-enterobactin [extracellular space] + H+ [periplasm] -> H+ [cytosol] + Fe-enterobactin [periplasm]. Fe-enterobactin transport via ton system (extracellular), encoded by WP_047877264.1 and WP_047879978.1 and WP_047879980.1.
- Fusidic acid [periplasm] + H+ [periplasm] -> H+ [cytosol] + Fusidic acid [extracellular space]. Fusidic acid transport via TolC system, encoded by (WP_047877381.1 and WP_047878083.1 and WP_047881005.1) or (WP_047878083.1 and WP_047881005.1 and WP_084722184.1).
- Guanine [extracellular space] <-> Guanine [periplasm]. Guanine transport via diffusion (extracellular to periplasm), encoded by WP_047877099.1 or WP_047878810.1.
- Hexadecanoate (n-C16:0) [extracellular space] -> Hexadecanoate (n-C16:0) [periplasm]. Hexadecanoate transport via facilitated irreversible diffusion (extracellular to periplasm), encoded by WP_047880042.1.
- Hexadecenoate (n-C16:1) [extracellular space] -> Hexadecenoate (n-C16:1) [periplasm]. Hexadecenoate transport via facilitated irreversible diffusion (extracellular to periplasm), encoded by WP_047880042.1.
- 4-Hydroxyphenylacetate [extracellular space] <-> 4-Hydroxyphenylacetate [periplasm]. 4-hydroxyphenylacetate transport via diffusion (extracellular to periplasm), encoded by WP_047877364.1 or WP_047877445.1 or WP_047879028.1 or WP_047879695.1 or WP_053062323.1.
- Isobutyrate [extracellular space] <-> Isobutyrate [periplasm]. Isobutyrate transport via diffusion (extracellular to periplasm), encoded by WP_047877099.1.
- Inosine [extracellular space] <-> Inosine [periplasm]. Inosine transport via diffusion (extracellular to periplasm), encoded by WP_047878810.1.
- Maltopentaose [extracellular space] -> Maltopentaose [periplasm]. MaltopentaoseMaltotriose transport via diffusion (extracellular to periplasm) irreversible, no gene assigned.
- Maltose [extracellular space] -> Maltose [periplasm]. MaltoseMaltotriose transport via diffusion (extracellular to periplasm) irreversible, no gene assigned.
- Maltotriose [extracellular space] -> Maltotriose [periplasm]. Maltotriose transport via diffusion (extracellular to periplasm) irreversible, no gene assigned.
- Maltotetraose [extracellular space] -> Maltotetraose [periplasm]. MaltotetraoseMaltotriose transport via diffusion (extracellular to periplasm) irreversible, no gene assigned.
- H+ [periplasm] + Minocycline [periplasm] -> H+ [cytosol] + Minocycline [extracellular space]. Minocycline transport via TolC system, encoded by (WP_047877381.1 and WP_047878083.1 and WP_047881005.1) or (WP_047878083.1 and WP_047881005.1 and WP_084722184.1).
- Nitrogen [extracellular space] <-> Nitrogen [periplasm]. Nitrogen exchange, diffusion (extra-organism to periplasm), encoded by WP_047877099.1.
- Octadecanoate (n-C18:0) [extracellular space] -> Octadecanoate (n-C18:0) [periplasm]. Octadecanoate transport via facilitated irreversible diffusion (extracellular to periplasm), encoded by WP_047880042.1.
- Octadecenoate (n-C18:1) [extracellular space] -> Octadecenoate (n-C18:1) [periplasm]. Octadecenoate (n-C18:1) transport via facilitated irreversible diffusion (extracellular to periplasm), encoded by WP_047880042.1.
- Oxalate [extracellular space] <-> Oxalate [periplasm]. Oxalate:Formate antiporter (extracellular to periplasm), encoded by WP_047877099.1.
- H+ [periplasm] + Salmochelin-S4-Fe-III [extracellular space] -> H+ [cytosol] + Salmochelin-S4-Fe-III [periplasm]. Salmochelin S4 Fe III transport via ton system extracellular, encoded by WP_047877264.1 and WP_047877265.1 and WP_047879579.1 and WP_047879980.1.
- Toluene [extracellular space] <-> Toluene [periplasm]. Toluene  outer membrane porin transport, encoded by WP_047877099.1.
- Tetradecanoate (n-C14:0) [extracellular space] -> Tetradecanoate (n-C14:0) [periplasm]. Tetradecanoate transport via facilitated irreversible diffusion (extracellular to periplasm), encoded by WP_047880042.1.
- Tetradecenoate (n-C14:1) [extracellular space] -> Tetradecenoate (n-C14:1) [periplasm]. Tetradecenoate transport via facilitated irreversible diffusion (extracellular to periplasm), encoded by WP_047880042.1.
- H+ [periplasm] + Tetracycline [periplasm] -> H+ [cytosol] + Tetracycline [extracellular space]. Tetracycline transport via TolC system, encoded by (WP_047877381.1 and WP_047878083.1 and WP_047881005.1) or (WP_047878083.1 and WP_047881005.1 and WP_084722184.1).
- Uridine [extracellular space] <-> Uridine [periplasm]. Uridine transport via diffusion (extracellular to periplasm), encoded by WP_047878810.1.
- Novobiocin [extracellular space] <-> Novobiocin [periplasm]. Novobiocin transport via diffusion (extracellular to periplasm), spontaneous (no gene).
- H+ [periplasm] + Novobiocin [periplasm] -> H+ [cytosol] + Novobiocin [extracellular space]. Novobiocin transport via TolC system, encoded by (WP_047877381.1 and WP_047878083.1 and WP_047881005.1) or (WP_047878083.1 and WP_047881005.1 and WP_084722184.1).
- Rifampin [extracellular space] <-> Rifampin [periplasm]. Rifampin transport via diffusion (extracellular to periplasm), spontaneous (no gene).
- H+ [periplasm] + Rifampin [periplasm] -> H+ [cytosol] + Rifampin [extracellular space]. Rifampin transport via TolC system, encoded by (WP_047877381.1 and WP_047878083.1 and WP_047881005.1) or (WP_047878083.1 and WP_047881005.1 and WP_084722184.1).

Genes: WP_047877099.1, WP_047878810.1, WP_047877381.1, WP_047878083.1, WP_047881005.1, WP_084722184.1, WP_047880042.1, WP_047877264.1, WP_047879978.1, WP_047879980.1, WP_047877364.1, WP_047877445.1, WP_047879028.1, WP_047879695.1, WP_053062323.1, WP_047877265.1, WP_047879579.1